NAD(+) biosynthesis in Arenimonas oryziterrae DSM 21050 = YC6267

Class: Cofactor biosynthesis. Proteins placed by automatic annotation (unreviewed entries).

Sub-pathway: quinolinate from L-kynurenine
Step 1 of 3: kynurenine 3-monooxygenase (EC 1.14.13.9). Genes: kmo (N789_01045, A0A091BJW6)
  L-kynurenine + NADPH + O2 + H(+) = 3-hydroxy-L-kynurenine + NADP(+) + H2O [RHEA:20545]
Step 2 of 3: kynureninase (EC 3.7.1.3). Genes: kynU (N789_01040, A0A091B169)
  3-hydroxy-L-kynurenine + H2O = 3-hydroxyanthranilate + L-alanine + H(+) [RHEA:25143]
  L-kynurenine + H2O = anthranilate + L-alanine + H(+) [RHEA:16813]
Step 3 of 3: 3-hydroxyanthranilate 3,4-dioxygenase (EC 1.13.11.6). Genes: nbaC (N789_01030, A0A091AZ89)
  3-hydroxyanthranilate + O2 = (2Z,4Z)-2-amino-3-carboxymuconate 6-semialdehyde [RHEA:17953]

Sub-pathway: nicotinate D-ribonucleotide from quinolinate
Step 1 of 1: nicotinate-nucleotide diphosphorylase (carboxylating) (EC 2.4.2.19). Genes: N789_02860 (A0A091AZY4)
  nicotinate beta-D-ribonucleotide + CO2 + diphosphate = quinolinate + 5-phospho-alpha-D-ribose 1-diphosphate + 2 H(+) [RHEA:12733]

Sub-pathway: deamido-NAD(+) from nicotinate D-ribonucleotide
Step 1 of 1: nicotinate-nucleotide adenylyltransferase (EC 2.7.7.18). Genes: nadD (N789_05870, A0A091AQJ0)
  nicotinate beta-D-ribonucleotide + ATP + H(+) = deamido-NAD(+) + diphosphate [RHEA:22860]

Sub-pathway: NAD(+) from deamido-NAD(+) (L-Gln route)
Step 1 of 1: NAD(+) synthase (glutamine-hydrolyzing) (EC 6.3.5.1). Genes: nadE (N789_11165, A0A091AWS7)
  deamido-NAD(+) + L-glutamine + ATP + H2O = L-glutamate + AMP + diphosphate + NAD(+) + H(+) [RHEA:24384]
